# Galactose metabolism - Curtobacterium pomorum
KEGG pathway cpom00052
Organism: Curtobacterium pomorum (Prokaryotes > Bacteria > Actinomycetota > Curtobacterium)
Derived from the reference map by orthology, which does not show that the pathway is active here.
Only part of this genome's gene assignments is listed here.
Class: Metabolism > Carbohydrate metabolism

## Galactose degradation, Leloir pathway, galactose => alpha-D-glucose-1P (module M00632, partly present)
Step 1: D-Galactose => alpha-D-Galactose. Reaction R10619.
Step 2: alpha-D-Galactose => alpha-D-Galactose 1-phosphate. ATP + alpha-D-Galactose <=> ADP + alpha-D-Galactose 1-phosphate (R01092, EC 2.7.1.6). Catalysed by galactokinase: galK (ACGH48_16875).
Step 3: alpha-D-Galactose 1-phosphate + UDP-glucose <=> UDP-alpha-D-galactose + D-Glucose 1-phosphate. Reaction R00955.
Step 4: UDP-alpha-D-galactose <=> UDP-glucose. UDP-glucose <=> UDP-alpha-D-galactose (R00291, EC 5.1.3.2). Catalysed by UDP-glucose 4-epimerase: galE (ACGH48_12455).

## Further reactions
  D-Galactose <=> D-Tagatose (R13545, EC 5.3.1.4). Catalysed by L-arabinose isomerase: araA (ACGH48_14595).
  alpha-D-Galactosyl-(1->3)-1D-myo-inositol <=> D-Galactose + myo-Inositol. alpha-D-Galactosyl-(1->3)-1D-myo-inositol + H2O <=> myo-Inositol + D-Galactose (R01194, EC 3.2.1.22). Catalysed by alpha-galactosidase: melA (ACGH48_07145).
  Raffinose => Sucrose. Raffinose + H2O <=> D-Galactose + Sucrose (R01103, EC 3.2.1.22). Catalysed by alpha-galactosidase: melA.
  Melibiose => D-Galactose + D-Glucose. Melibiose + H2O <=> D-Galactose + D-Glucose (R01101, EC 3.2.1.22). Catalysed by alpha-galactosidase: melA.
  Stachyose => D-Galactose + Raffinose. Stachyose + H2O <=> Raffinose + D-Galactose (R03634, EC 3.2.1.22). Catalysed by alpha-galactosidase: melA.
  D-Gal alpha 1->6D-Gal alpha 1->6D-Glucose => Melibiose + D-Galactose. D-Gal alpha 1->6D-Gal alpha 1->6D-Glucose + H2O <=> D-Galactose + Melibiose (R05549, EC 3.2.1.22). Catalysed by alpha-galactosidase: melA.
  D-Glucose 1-phosphate <=> alpha-D-Glucose 6-phosphate (R00959, EC 5.4.2.2). Catalysed by phosphoglucomutase: pgm (ACGH48_03430).
  3-beta-D-Galactosyl-sn-glycerol <=> Glycerol + D-Galactose. 3-beta-D-Galactosyl-sn-glycerol + H2O <=> D-Galactose + Glycerol (R01104, EC 3.2.1.22). Catalysed by alpha-galactosidase: melA.
  Epimelibiose <=> D-Mannose + D-Galactose. Epimelibiose + H2O <=> D-Mannose + D-Galactose (R01329, EC 3.2.1.22). Catalysed by alpha-galactosidase: melA.
  Melibiitol <=> D-Sorbitol + D-Galactose. Melibiitol + H2O <=> D-Sorbitol + D-Galactose (R02926, EC 3.2.1.22). Catalysed by alpha-galactosidase: melA.

## Modules complete in this genome
  UDP-Gal biosynthesis, Gal => UDP-Gal (M00554)
